A KEGG organism pathway
Organism: Enterococcus casseliflavus (Prokaryotes > Bacteria > Bacilli > Enterococcus)
The steps and any description are KEGG's general ones. This genome's genes are matched to them by orthology.

## Reactions
Acrylamide => Acrylic acid. Acrylic acid + Ammonia <=> Acrylamide + H2O (R05551, EC 3.5.1.4). Catalysed by amidase: ECBG_02729.
3-Vinylcatechol => 2-Hydroxy-6-oxoocta-2,4,7-trienoate. 3-Vinylcatechol + Oxygen <=> 2-Hydroxy-6-oxoocta-2,4,7-trienoate (R05404, EC 1.13.11.2). Catalysed by catechol 2,3-dioxygenase: ECBG_01523, ECBG_02114.
2-Phenylacetamide => Phenylacetic acid. 2-Phenylacetamide + H2O <=> Phenylacetic acid + Ammonia (R02540, EC 3.5.1.4). Catalysed by amidase: ECBG_02729.

Name of this pathway: Styrene degradation - Enterococcus casseliflavus
KEGG pathway ecas00643
Class: Metabolism > Xenobiotics biodegradation and metabolism
